Organism: Mus musculus
Source: Rat Genome Database disease ontology annotations
Evidence codes: ISO sequence orthology

Genes annotated directly (4):
- Apod (apolipoprotein D): ISO PMID:11444882
- Angpt2 (angiopoietin 2): ISO PMID:16750245
- Pde5a (phosphodiesterase 5A, cGMP-specific): ISO PMID:17287493
- Tgfbr2 (transforming growth factor, beta receptor II): ISO PMID:14718046

Disease: vasculogenic impotence
An impotence that is characterized by an inability to achieve and maintain an erection due to defects in the arterial blood flow to the penis or a defect in venous occlusive function allowing blood drainage from the erectile tissue.
Identifier: DOID:4762
Synonyms: arteriogenic impotence; Penile Venous Leakage; venogenic impotence
Parent terms: is a impotence
